EMBL GEMs Moraxella osloensis CCUG 350: Pyruvate metabolism
Organism: Moraxella osloensis CCUG 350
5 reactions and 8 genes.
The model file names no subsystems; reactions are grouped by the subsystem or pathway that their identifiers have in BiGG, VMH, KEGG or MetaCyc, so a group may be only a fragment of its pathway.

1. Acetate kinase, EC 2.7.2.15
   Acetate + ATP ⇌ Acetyl phosphate + ADP  (cytosol)
   Genes: AXE82_RS03770 or WP_082741457.1

2. Phosphotransacetylase, EC 2.3.1.8
   Acetyl-CoA + Phosphate ⇌ Acetyl phosphate + CoA  (cytosol)
   Genes: pta or AXE82_RS09385

3. Acetyl-CoA synthetase, EC 6.2.1.1
   Acetate + ATP + CoA → Acetyl-CoA + AMP + Diphosphate  (cytosol)
   Genes: acs

4. Alcohol dehydrogenase (ethanol), EC 1.1.1.71
   Ethanol + NAD+ ⇌ Acetaldehyde + H+ + NADH  (cytosol)
   Genes: mdh or AXE82_RS08295 or AXE82_RS04885

5. D-Lactaldehyde NAD+ oxidoreductase (glutathione-formylating)
   Reduced glutathione + D-Lactaldehyde + NAD+ ⇌ H+ + (R)-S-Lactoylglutathione + NADH  (cytosol)
   Genes: AXE82_RS08295